One subsystem of Gut microbiome atlas model msp_0317, a genome-scale metabolic model of unclassified Clostridiales 5 (metagenomic species pangenome msp_0317): 12 reactions.
The model file names no subsystems; reactions are grouped by the subsystem or pathway that their identifiers have in BiGG, VMH, KEGG or MetaCyc, so a group may be only a fragment of its pathway.

1. 1-(5-Phospho-D-ribosyl)-ATP:pyrophosphate phosphoribosyl-transferase, EC 2.4.2.17
   ATP + PRPP -> PPi + Phosphoribosyl-ATP  (cytosol)

2. Phosphoribosyl-ATP pyrophosphohydrolase, EC 3.6.1.31
   H2O + Phosphoribosyl-ATP -> PPi + Phosphoribosyl-AMP  (cytosol)

3. 1-(5-phospho-D-ribosyl)-AMP 1,6-hydrolase, EC 3.5.4.19
   H2O + Phosphoribosyl-AMP <-> phosphoribosylformiminoaicar-phosphate  (cytosol)

4. N-(5'-Phospho-D-ribosylformimino)-5-amino-1-, EC 5.3.1.16
   phosphoribosylformiminoaicar-phosphate <-> phosphoribulosylformimino-AICAR-phosphate  (cytosol)

5. Imidazole-glycerol-3-phosphate synthase, EC 2.4.2.-, 4.1.3.-, 4.3.2.10
   L-Glutamine + phosphoribulosylformimino-AICAR-phosphate -> L-Glutamate + H+ + D-erythro-imidazol-glycerol-phosphate + AICAR  (cytosol)

6. 5-Formiminotetrahydrofolate:L-glutamate N-formiminotransferase, EC 2.1.2.5
   L-Glutamate + 5-Formiminotetrahydrofolate <-> Tetrahydrofolate + N-Formimino-L-glutamate  (cytosol)

7. 5-Amino-2-oxopentanoate:2-oxoglutarate aminotransferase, EC 2.6.1.9
   2-Oxoglutarate + L-histidinol-phosphate <-> L-Glutamate + imidazole acetol-phosphate  (cytosol)

8. D-erythro-1-(Imidazol-4-yl)glycerol 3-phosphate hydro-lyase, EC 4.2.1.19
   D-erythro-imidazol-glycerol-phosphate -> H2O + imidazole acetol-phosphate  (cytosol)

9. L-Histidine ammonia-lyase, EC 4.3.1.3
   L-Histidine <-> NH3 + Urocanate  (cytosol)

10. 4-imidazolone-5-propanoate amidohydrolase, EC 3.5.2.7
   H2O + 4-Imidazolone-5-propanoate -> N-Formimino-L-glutamate  (cytosol)

11. L-Histidinol-phosphate phosphohydrolase, EC 3.1.3.15
   H2O + L-histidinol-phosphate -> Phosphate + H+ + L-Histidinol  (cytosol)

12. Imidazole acetaldehyde:NAD+ oxidoreductase, EC 1.2.1.3
   H2O + NAD + Imidazole acetaldehyde -> NADH + 2 H+ + 4-Imidazoleacetate  (cytosol)

Subsystem: Histidine metabolism